Lipid metabolism > lipid degradation > sphingolipid degradation > ceramidase activities > neutral ceramidase (NCER)
Schrenkiella parvula, MapMan bin assignment (PLAZA 5.0)

Identifier: 5.7.5.2.1
Parent bin: Lipid metabolism > lipid degradation > sphingolipid degradation > ceramidase activities

Genes assigned to this bin (2):
- Sp1g06130
- Sp4g20330
